One subsystem of 2016505.3 (emmamglass/ProbioticsAndWomensHealth), a genome-scale metabolic model of Parenemella sanctibonifatiensis: 6 reactions and 9 genes.
The model file names no subsystems; reactions are grouped by the subsystem or pathway that their identifiers have in BiGG, VMH, KEGG or MetaCyc, so a group may be only a fragment of its pathway.
Identifiers like hmo:HM1_1592 are KEGG genes, often of other species, which seem to stand in for this genome's matching genes.

1. Udp-N-Acetylmuramoyl-L-Alanyl-D-Glutamyl-L-Lysine:Alanyl-D-Alanine Ligase (Adp-Forming), EC 6.3.2.10
   UDP-N-acetylmuramoyl-L-alanyl-D-glutamyl-L-lysine + ATP + Ala-Ala ⇌ UDP-N-acetylmuramoyl-L-alanyl-D-glutamyl-L-lysyl-D-alanyl-D-alanine + ADP + Phosphate + H+  (cytosol)
   Genes: hmo:HM1_1592 or net:Neut_0908 or tez:BKM78_09645

2. Undecaprenyl-diphosphate phosphohydrolase, EC 3.6.1.27
   Bactoprenyl diphosphate + H2O → Phosphate + 2 H+ + Undecaprenylphosphate  (cytosol)
   Genes: tes:BW730_02895 or avc:NCTC10951_01946

3. Udpmurac(Oyl-L-Ala-D-Gamma-Glu-L-Lys-D-Ala-D-Ala):Undecaprenyl-Phosphate Phospho-N-Acetylmuramoyl-Pentapeptide-Transferase, EC 2.7.8.13
   UDPMurAc(oyl-L-Ala-D-gamma-Glu-L-Lys-D-Ala-D-Ala) + Undecaprenylphosphate ⇌ MurAc(oyl-L-Ala-D-gamma-Glu-L-Lys-D-Ala-D-Ala)-diphospho- undecaprenol + UMP  (cytosol)
   Genes: kqi:F1D05_16330 or mgg:MPLG2_2102

4. Udp-N-Acetylmuramoyl-L-Alanyl-Gamma-D-Glutamyl-Meso-2,6-Diaminopimeloyl-D-Alanyl-D-Alanine:Undecaprenyl-Phosphate Phospho-N-Acetylmuramoyl-Pentapeptide-Transferase, EC 2.7.8.13
   UDP-N-acetylmuramoyl-L-alanyl-D-glutamyl-6-carboxy-L-lysyl-D-alanyl- D-alanine + Undecaprenylphosphate ⇌ Undecaprenyl-diphospho-N-acetylmuramoyl-L-alanyl-D-glutamyl-meso-2-6-diaminopimeloyl-D-alanyl-D-alanine + UMP  (cytosol)
   Genes: kqi:F1D05_16330 or mgg:MPLG2_2102

5. Udp-N-Acetyl-D-Glucosamine:Undecaprenyl-Diphospho-N-Acetylmuramoyl-L-Alanyl-Gamma-D-Glutamyl-Meso-2,6-Diaminopimeloyl-D-Alanyl-D-Alanine 4-Beta-N-Acetylglucosaminlytransferase, EC 2.4.1.227
   Undecaprenyl-diphospho-N-acetylmuramoyl-L-alanyl-D-glutamyl-meso-2-6-diaminopimeloyl-D-alanyl-D-alanine + UDP-N-acetylglucosamine ⇌ Undecaprenyl-diphospho-N-acetylmuramoyl--N-acetylglucosamine-L-ala-D-glu-meso-2-6-diaminopimeloyl-D-ala-D-ala + UDP  (cytosol)
   Genes: mph:MLP_41250 or lxy:O159_16300

6. Udp-N-Acetyl-D-Glucosamine:N-Acetyl-Alpha-D-Muramyl(Oyl-L-Ala-Gamma-D-Glu-L-Lys-D-Ala-D-Ala)-Diphosphoundecaprenol 4-Beta-N-Acetylglucosaminlytransferase, EC 2.4.1.227
   UDP-N-acetylglucosamine + MurAc(oyl-L-Ala-D-gamma-Glu-L-Lys-D-Ala-D-Ala)-diphospho- undecaprenol ⇌ Undecaprenyl-diphospho-N-acetylmuramoyl-(N-acetylglucosamine)-L-alanyl-gamma-D-glutamyl-L-lysyl-D-alanyl-D-alanine + UDP  (cytosol)
   Genes: mph:MLP_41250 or lxy:O159_16300

Subsystem: Peptidoglycan biosynthesis